Organism: Pseudomonas syringae pv. syringae B728a. Proteins placed by automatic annotation (unreviewed entries).

Sub-pathway: FAD from FMN
Step 1 of 1: FAD synthase (EC 2.7.7.2); riboflavin kinase (EC 2.7.1.26). Genes: Psyr_0709 (Q4ZYJ5)
  FMN + ATP + H(+) = FAD + diphosphate [RHEA:17237]
  riboflavin + ATP = FMN + ADP + H(+) [RHEA:14357]

Pathway: FAD biosynthesis (cofactor biosynthesis) in Pseudomonas syringae pv. syringae B728a.
